UMP biosynthesis via de novo pathway in Morganella psychrotolerans

Class: Pyrimidine metabolism. Proteins placed by automatic annotation (unreviewed entries).

Sub-pathway: (S)-dihydroorotate from bicarbonate
Step 1 of 3: carbamoyl-phosphate synthase (glutamine-hydrolyzing) (EC 6.3.5.5); glutaminase (EC 3.5.1.2). Genes: carA (AYY18_13370, A0A1B8HTC7)
  hydrogencarbonate + L-glutamine + 2 ATP + H2O = carbamoyl phosphate + L-glutamate + 2 ADP + phosphate + 2 H(+) [RHEA:18633]
  L-glutamine + H2O = L-glutamate + NH4(+) [RHEA:15889]
Step 2 of 3: aspartate carbamoyltransferase (EC 2.1.3.2). Genes: pyrB (AYY18_12710, A0A1B8GZI4)
  carbamoyl phosphate + L-aspartate = N-carbamoyl-L-aspartate + phosphate + H(+) [RHEA:20013]
Step 3 of 3: dihydroorotase (EC 3.5.2.3). Genes: pyrC (AYY18_04890, A0A1B8HEQ2)
  (S)-dihydroorotate + H2O = N-carbamoyl-L-aspartate + H(+) [RHEA:24296]

Sub-pathway: orotate from (S)-dihydroorotate (quinone route)
Step 1 of 1: dihydroorotate dehydrogenase (quinone) (EC 1.3.5.2). Genes: pyrD (AYY18_09405, A0A1B8H500)
  (S)-dihydroorotate + a quinone = orotate + a quinol [RHEA:30187]

Sub-pathway: UMP from orotate
Step 1 of 2: orotate phosphoribosyltransferase (EC 2.4.2.10). Genes: pyrE (AYY18_14790, A0A1B8HSM4)
  orotidine 5'-phosphate + diphosphate = orotate + 5-phospho-alpha-D-ribose 1-diphosphate [RHEA:10380]
Step 2 of 2: orotidine-5'-phosphate decarboxylase (EC 4.1.1.23). Genes: pyrF (AYY18_11775, A0A1B8H0T9)
  orotidine 5'-phosphate + H(+) = UMP + CO2 [RHEA:11596]
